# Cell cycle organisation > organelle division > plastid division > peptidoglycan system > UDP-N-acetylmuramic acid pentapeptide formation

Organism: Lotus japonicus
Source: MapMan bin assignment (PLAZA 5.0)

Cell cycle organisation > organelle division > plastid division > peptidoglycan system > UDP-N-acetylmuramic acid pentapeptide formation > enzyme MurE (1):
- Lj4g0004686

Cell cycle organisation > organelle division > plastid division > peptidoglycan system > UDP-N-acetylmuramic acid pentapeptide formation > D-alanine:D-alanine ligase (DDL) (1):
- Lj1g0024727

Identifier: 13.6.1.8.2
Parent bin: Cell cycle organisation > organelle division > plastid division > peptidoglycan system
Child terms with annotated genes: Cell cycle organisation > organelle division > plastid division > peptidoglycan system > UDP-N-acetylmuramic acid pentapeptide formation > enzyme MurE (1); Cell cycle organisation > organelle division > plastid division > peptidoglycan system > UDP-N-acetylmuramic acid pentapeptide formation > D-alanine:D-alanine ligase (DDL) (1)
